RNA biosynthesis > RNA polymerase II-dependent transcription > RNA polymerase-II phosphorylation/dephosphorylation > group-III phosphatase
Brassica rapa, MapMan bin assignment (PLAZA 5.0)

Identifier: 15.3.2.4
Parent bin: RNA biosynthesis > RNA polymerase II-dependent transcription > RNA polymerase-II phosphorylation/dephosphorylation

Genes assigned to this bin (3):
- BraA03t09863Z
- BraA06t27459Z
- BraA10t44654Z
